# Longevity regulating pathway - multiple species - Perca fluviatilis (European perch)
KEGG pathway pflt04213
Organism: Perca fluviatilis (European perch) (Eukaryotes > Animals > Fishes > other Teleostei)
The steps and any description are KEGG's general ones. This genome's genes are matched to them by orthology.
Only part of this genome's gene assignments is listed here.
Class: Organismal Systems > Aging

## Interactions and regulation (reference wiring, genes placed by orthology)
Key: -> activation, -| inhibition, => induced expression, =| repressed expression, --- binding, -+- dissociation, ..> indirect effect, -/- lost interaction, ... state change.
igf1 -> igf1rb/igf1ra
igf1rb/igf1ra -> kras/zgc:55558
kras/zgc:55558 -> pik3r1 group (pik3r1, pik3r3b, pik3r2, 120560844 [PIK3R1_2_3], 120567646 [PIK3R1_2_3])
pik3r1 group -> Phosphatidylinositol-3,4,5-trisphosphate
Phosphatidylinositol-3,4,5-trisphosphate -> akt2 group (akt2, akt3a, akt1, akt3b, 120543900 [AKT])
akt2 group -> adcy2a group (adcy2a, adcy2b, adcy3a, adcy5, adcy7, adcy8, adcy9a, 120546775 [ADCY3], si:dkey-206f10.1, 120574398 [ADCY9])
akt2 group -| foxo1a group (foxo1a, foxo3b, foxo3a, 120543864 [FOXO1]) (phosphorylation)
akt2 group -> mtor/akt1s1 (phosphorylation)
akt2 group -> prkaa1 group (prkaa1, prkaa2, prkab1a, prkab1b, prkab2, prkag3a, prkag1, prkag3b, 120568062 [PRKAG]) (indirect effect)
adcy2a group -> 3',5'-Cyclic AMP
3',5'-Cyclic AMP -> prkacba group (prkacba, prkacbb, prkacaa, 120555862 [PKA])
prkacba group -| foxo1a group (phosphorylation)
foxo1a group => sod2; cat; atg5
prkaa1 group -| mtor/akt1s1
mtor/akt1s1 -> rps6kb1a/rps6kb1b/120557716 [RPS6KB] (phosphorylation)
si:ch211-284e13.4/si:ch73-335l21.1 -> pik3r1 group
ins/igf1 -> igf1rb/igf1ra
igf1rb/igf1ra -> si:ch211-284e13.4/si:ch73-335l21.1; pik3r1 group
akt2 group -| foxo3b/foxo3a (phosphorylation)
akt2 group -> mtor (phosphorylation)
foxo3b/foxo3a => sod2/sod1; hspa8 group (hspa8, hspa8b, hspa1b, hsc70, hspb6, 120573831 [HSPA1_6_8], 120544720 [CRYAB])
mtor -> rps6kb1a/rps6kb1b/120557716 [RPS6KB] (phosphorylation)
prkaa1 group -| mtor
rps6kb1a/rps6kb1b/120557716 [RPS6KB] -| foxa2
foxa2 => sod2; cat
foxo3b/foxo3a => sod2; cat

## Genes
pik3r1 (120545254): phosphoinositide-3-kinase regulatory subunit alpha/beta/delta [K02649]
120560844: phosphoinositide-3-kinase regulatory subunit alpha/beta/delta [K02649]
pik3r3b (120565166): phosphoinositide-3-kinase regulatory subunit alpha/beta/delta [K02649]
120567646: phosphoinositide-3-kinase regulatory subunit alpha/beta/delta [K02649]
pik3r2 (120568184): phosphoinositide-3-kinase regulatory subunit alpha/beta/delta [K02649]
hspa8 (120543836): heat shock 70kDa protein 1/6/8 [K03283]
hspa8b (120544235): heat shock 70kDa protein 1/6/8 [K03283]
hspa1b (120559264): heat shock 70kDa protein 1/6/8 [K03283]
hsc70 (120562025): heat shock 70kDa protein 1/6/8 [K03283]
120573831: heat shock 70kDa protein 1/6/8 [K03283]
clpb (120546151): ATP-dependent Clp protease ATP-binding subunit ClpB [K03695]
cat (120563482): catalase [K03781; EC 1.11.1.6]
120555862: protein kinase A [K04345; EC 2.7.11.11]
prkacba (120565721): protein kinase A [K04345; EC 2.7.11.11]
prkacbb (120568853): protein kinase A [K04345; EC 2.7.11.11]
prkacaa (120574528): protein kinase A [K04345; EC 2.7.11.11]
120543900: RAC serine/threonine-protein kinase [K04456; EC 2.7.11.1]
akt2 (120547677): RAC serine/threonine-protein kinase [K04456; EC 2.7.11.1]
akt3a (120548253): RAC serine/threonine-protein kinase [K04456; EC 2.7.11.1]
akt1 (120549296): RAC serine/threonine-protein kinase [K04456; EC 2.7.11.1]
akt3b (120570659): RAC serine/threonine-protein kinase [K04456; EC 2.7.11.1]
ins (120544176): insulin [K04526]
sod2 (120546739): superoxide dismutase, Fe-Mn family [K04564; EC 1.15.1.1]
sod1 (120544508): superoxide dismutase, Cu-Zn family [K04565; EC 1.15.1.1]
rps6kb1a (120544454): ribosomal protein S6 kinase beta [K04688; EC 2.7.11.1]
rps6kb1b (120552745): ribosomal protein S6 kinase beta [K04688; EC 2.7.11.1]
120557716: ribosomal protein S6 kinase beta [K04688; EC 2.7.11.1]
igf1rb (120555564): insulin-like growth factor 1 receptor [K05087; EC 2.7.10.1]
igf1ra (120563608): insulin-like growth factor 1 receptor [K05087; EC 2.7.10.1]
igf1 (120553251): insulin-like growth factor 1 [K05459]
120549589: histone deacetylase 1/2 [K06067; EC 3.5.1.98]
hdac1 (120571916): histone deacetylase 1/2 [K06067; EC 3.5.1.98]
prkaa1 (120545988): 5'-AMP-activated protein kinase, catalytic alpha subunit [K07198; EC 2.7.11.31]
prkaa2 (120566003): 5'-AMP-activated protein kinase, catalytic alpha subunit [K07198; EC 2.7.11.31]
prkab1a (120545501): 5'-AMP-activated protein kinase, regulatory beta subunit [K07199]
prkab1b (120561206): 5'-AMP-activated protein kinase, regulatory beta subunit [K07199]
prkab2 (120568879): 5'-AMP-activated protein kinase, regulatory beta subunit [K07199]
prkag3a (120554046): 5'-AMP-activated protein kinase, regulatory gamma subunit [K07200]
prkag1 (120556936): 5'-AMP-activated protein kinase, regulatory gamma subunit [K07200]
120568062: 5'-AMP-activated protein kinase, regulatory gamma subunit [K07200]
prkag3b (120570454): 5'-AMP-activated protein kinase, regulatory gamma subunit [K07200]
120543864: forkhead box protein O1 [K07201]
foxo1a (120544371): forkhead box protein O1 [K07201]
mtor (120558673): serine/threonine-protein kinase mTOR [K07203; EC 2.7.11.1]
kras (120563599): GTPase KRas [K07827]
zgc:55558 (120574011): GTPase KRas [K07827]
foxa2 (120548687): forkhead box protein A2, hepatocyte nuclear factor 3-beta [K08035]
adcy2a (120562643): adenylate cyclase 2 [K08042; EC 4.6.1.1]
adcy2b (120571856): adenylate cyclase 2 [K08042; EC 4.6.1.1]
120546775: adenylate cyclase 3 [K08043; EC 4.6.1.1]
adcy3a (120561978): adenylate cyclase 3 [K08043; EC 4.6.1.1]
adcy5 (120570092): adenylate cyclase 5 [K08045; EC 4.6.1.1]
adcy7 (120556129): adenylate cyclase 7 [K08047; EC 4.6.1.1]
si:dkey-206f10.1 (120546237): adenylate cyclase 8 [K08048; EC 4.6.1.1]
adcy8 (120568732): adenylate cyclase 8 [K08048; EC 4.6.1.1]
adcy9a (120552672): adenylate cyclase 9 [K08049; EC 4.6.1.1]
120574398: adenylate cyclase 9 [K08049; EC 4.6.1.1]
atg5 (120561931): autophagy-related protein 5 [K08339]
foxo3b (120547191): forkhead box protein O3 [K09408]
foxo3a (120548989): forkhead box protein O3 [K09408]
120544720: crystallin, alpha B [K09542]
hspb6 (120562816): crystallin, alpha B [K09542]
si:ch211-284e13.4 (120544035): insulin receptor substrate 1 [K16172]
si:ch73-335l21.1 (120573076): insulin receptor substrate 1 [K16172]
akt1s1 (120574152): proline-rich AKT1 substrate 1 [K16184]
